# GABAergic synapse - Panthera pardus (leopard)
KEGG pathway ppad04727
Organism: Panthera pardus (leopard) (Eukaryotes > Animals > Mammals > Carnivora)
Genes are placed on KEGG's reference pathway by orthology. The organism may not use every step.
Class: Organismal Systems > Nervous system

Interactions and regulation (reference wiring, genes placed by orthology)
* Key: -> activation, -| inhibition, => induced expression, =| repressed expression, --- binding, -+- dissociation, ..> indirect effect, -/- lost interaction, ... state change.
* TRAK2 --- GABRA4 group (GABRA4, GABRA2, GABRA5, GABRA3, GABRA6, GABRA1, GABRB1, GABRB3, GABRB2, GABRD, GABRE, GABRG1, GABRG3, GABRG2, GABRP, GABRQ)
* GABRA4 group --- PLCL1
* GABRA4 group --- HAP1
* GABARAPL2/GABARAP/GABARAPL1 --- GABRA4 group
* GABRA4 group --- NSF
* 4-Aminobutanoate -> GABBR1/GABBR2; GABRA4 group; GABRR2/GABRR1/GABRR3
* GABBR1/GABBR2 -> GNAI2 group (GNAI2, GNAI1, GNAI3, GNAO1, GNB1, GNB2, GNB3, GNB4, GNB5, GNG2, GNG3, GNG4, GNG5, GNG7, GNG8, GNG10, GNG11, GNG14, GNG12, GNG13, GNGT1, GNGT2)
* GNAI2 group -| ADCY1 group (ADCY1, ADCY2, ADCY3, ADCY4, ADCY5, ADCY6, ADCY7, ADCY8, ADCY9); CACNA1A/CACNA1B
* ADCY1 group -> 3',5'-Cyclic AMP
* 3',5'-Cyclic AMP -> PRKACB/PRKACA
* GABRA4 group --- GPHN
* GNAI2 group -> KCNJ6
* GNAI2 group -| CACNA1A group (CACNA1A, CACNA1B, CACNA1C, CACNA1D, CACNA1F, CACNA1S)

Genes
* GLS2 (109270340): glutaminase liver isoform, mitochondrial isoform X1 [K01425; EC 3.5.1.2]
* GLS (109274678): glutaminase kidney isoform, mitochondrial isoform X1 [K01425; EC 3.5.1.2]
* GAD2 (109256883): glutamate decarboxylase 2 [K01580; EC 4.1.1.15]
* GAD1 (109272837): glutamate decarboxylase 1 [K01580; EC 4.1.1.15]
* 109275589: glutamate decarboxylase [K01580; EC 4.1.1.15]
* GLUL (109254106): glutamine synthetase isoform X1 [K01915; EC 6.3.1.2]
* PRKCA (109277056): protein kinase C alpha type isoform X1 [K02677; EC 2.7.11.13]
* CACNA1A (109254011): voltage-dependent calcium channel P/Q type alpha-1A [K04344]
* PRKACB (109246175): cAMP-dependent protein kinase catalytic subunit beta isoform X1 [K04345; EC 2.7.11.11]
* PRKACA (109253991): cAMP-dependent protein kinase catalytic subunit alpha isoform X1 [K04345; EC 2.7.11.11]
* GNG14 (109254045): guanine nucleotide-binding protein G(I)/G(S)/G(O) subunit gamma-12 [K04347]
* GNG12 (109266704): guanine nucleotide-binding protein G(I)/G(S)/G(O) subunit gamma-12 [K04347]
* GNAO1 (109270899): guanine nucleotide-binding protein G(o) subunit alpha isoform X1 [K04534]
* GNB1 (109273949): guanine nucleotide-binding protein G(I)/G(S)/G(T) subunit beta-1 [K04536]
* GNB2 (109251301): guanine nucleotide-binding protein G(I)/G(S)/G(T) subunit beta-2 isoform X1 [K04537]
* GNB4 (109275164): guanine nucleotide-binding protein subunit beta-4 [K04538]
* GNB5 (109262977): guanine nucleotide-binding protein subunit beta-5 isoform X1 [K04539]
* GNG3 (109246597): guanine nucleotide-binding protein G(I)/G(S)/G(O) subunit gamma-3 [K04540]
* GNG4 (109248876): guanine nucleotide-binding protein G(I)/G(S)/G(O) subunit gamma-4 isoform X1 [K04541]
* GNG5 (109246185): guanine nucleotide-binding protein G(I)/G(S)/G(O) subunit gamma-5 [K04542]
* GNG7 (109260809): guanine nucleotide-binding protein G(I)/G(S)/G(O) subunit gamma-7 [K04543]
* GNG8 (109253189): guanine nucleotide-binding protein G(I)/G(S)/G(O) subunit gamma-8 isoform X1 [K04544]
* GNG10 (109269978): guanine nucleotide-binding protein G(I)/G(S)/G(O) subunit gamma-10 [K04545]
* GNG11 (109263699): guanine nucleotide-binding protein G(I)/G(S)/G(O) subunit gamma-11 [K04546]
* GNG13 (109259658): guanine nucleotide-binding protein G(I)/G(S)/G(O) subunit gamma-13 [K04547]
* GNGT1 (109263698): guanine nucleotide-binding protein G(T) subunit gamma-T1 [K04548]
* GNGT2 (109247331): guanine nucleotide-binding protein G(I)/G(S)/G(O) subunit gamma-T2 [K04549]
* GABBR1 (109260850): gamma-aminobutyric acid type B receptor subunit 1 [K04615]
* GABBR2 (109270091): gamma-aminobutyric acid type B receptor subunit 2 [K04615]
* GNAI2 (109247840): guanine nucleotide-binding protein G(i) subunit alpha-2 [K04630]
* GNAI1 (109268145): guanine nucleotide-binding protein G(i) subunit alpha-1 [K04630]
* GNAI3 (109272000): guanine nucleotide-binding protein G(k) subunit alpha [K04630]
* HAP1 (109258501): LOW QUALITY PROTEIN: huntingtin-associated protein 1 [K04647]
* CACNA1B (109260261): voltage-dependent calcium channel N type alpha-1B [K04849]
* CACNA1C (109276255): voltage-dependent L-type calcium channel subunit alpha-1C isoform X1 [K04850]
* CACNA1D (109247930): voltage-dependent L-type calcium channel subunit alpha-1D isoform X1 [K04851]
* CACNA1F (109248097): voltage-dependent L-type calcium channel subunit alpha-1F isoform X1 [K04853]
* CACNA1S (109256096): voltage-dependent L-type calcium channel subunit alpha-1S [K04857]
* KCNJ6 (109249784): potassium inwardly-rectifying channel subfamily J member 6 [K05000]
* SLC6A1 (109254358): solute carrier family 6 (neurotransmitter transporter, GABA) member 1 [K05034]
* SLC6A11 (109254359): solute carrier family 6 (neurotransmitter transporter, GABA) member 11 [K05044]
* SLC6A12 (109276229): solute carrier family 6 (neurotransmitter transporter, betaine/GABA) member 12 [K05045]
* SLC6A13 (109276230): solute carrier family 6 (neurotransmitter transporter, GABA) member 13 [K05046]
* GABRA4 (109245500): gamma-aminobutyric acid receptor subunit alpha [K05175]
* GABRA2 (109245525): gamma-aminobutyric acid receptor subunit alpha [K05175]
* GABRA5 (109258723): gamma-aminobutyric acid receptor subunit alpha [K05175]
* GABRA3 (109260191): gamma-aminobutyric acid receptor subunit alpha [K05175]
* GABRA6 (109267438): gamma-aminobutyric acid receptor subunit alpha [K05175]
* GABRA1 (109267440): gamma-aminobutyric acid receptor subunit alpha [K05175]
* GABRB1 (109245493): gamma-aminobutyric acid receptor subunit beta [K05181]
* GABRB3 (109258143): gamma-aminobutyric acid receptor subunit beta [K05181]
* GABRB2 (109267435): gamma-aminobutyric acid receptor subunit beta [K05181]
* GABRD (109273955): gamma-aminobutyric acid receptor subunit delta [K05184]
* GABRE (109261240): gamma-aminobutyric acid receptor subunit epsilon [K05185]
* GABRG1 (109245549): gamma-aminobutyric acid receptor subunit gamma [K05186]
* GABRG3 (109258722): gamma-aminobutyric acid receptor subunit gamma [K05186]
* GABRG2 (109267441): gamma-aminobutyric acid receptor subunit gamma [K05186]
* GABRP (109267485): gamma-aminobutyric acid receptor subunit pi [K05189]
* GABRR2 (109263401): gamma-aminobutyric acid receptor subunit rho [K05190]
* GABRR1 (109263402): gamma-aminobutyric acid receptor subunit rho [K05190]
* GABRR3 (109266294): gamma-aminobutyric acid receptor subunit rho [K05190]
* GABRQ (109260197): gamma-aminobutyric acid receptor subunit theta [K05192]
* SRC (109272472): proto-oncogene tyrosine-protein kinase Src isoform X1 [K05704; EC 2.7.10.2]
* NSF (109259744): vesicle-fusing ATPase [K06027; EC 3.6.4.6]
* GNB3 (109276106): guanine nucleotide-binding protein G(I)/G(S)/G(T) subunit beta-3 [K07825]
* GNG2 (109268480): guanine nucleotide-binding protein G(I)/G(S)/G(O) subunit gamma-2 [K07826]
* ADCY1 (109267948): adenylate cyclase type 1 [K08041; EC 4.6.1.1]
* ADCY2 (109267830): adenylate cyclase type 2 isoform X1 [K08042; EC 4.6.1.1]
* ADCY3 (109267527): adenylate cyclase type 3 isoform X1 [K08043; EC 4.6.1.1]
* ADCY4 (109254969): adenylate cyclase type 4 isoform X1 [K08044; EC 4.6.1.1]
* ADCY5 (109266493): adenylate cyclase type 5 isoform X1 [K08045; EC 4.6.1.1]
* ADCY6 (109249043): adenylate cyclase type 6 [K08046; EC 4.6.1.1]
* ADCY7 (109270953): adenylate cyclase type 7 isoform X1 [K08047; EC 4.6.1.1]
* ADCY8 (109273118): adenylate cyclase type 8 isoform X1 [K08048; EC 4.6.1.1]
* ADCY9 (109278247): adenylate cyclase type 9 [K08049; EC 4.6.1.1]
* GABARAPL2 (109245686): gamma-aminobutyric acid receptor-associated protein-like 2 isoform X1 [K08341]
* GABARAP (109245976): gamma-aminobutyric acid receptor-associated protein [K08341]
* GABARAPL1 (109259070): gamma-aminobutyric acid receptor-associated protein-like 1 [K08341]
* ABAT (109278293): 4-aminobutyrate aminotransferase, mitochondrial [K13524; EC 2.6.1.19, 2.6.1.22]
* SLC38A3 (109247834): sodium-coupled neutral amino acid transporter 3 [K13576]
* SLC38A2 (109249004): solute carrier family 38 (sodium-coupled neutral amino acid transporter), member 2 [K14207]
* SLC38A1 (109249005): solute carrier family 38 (sodium-coupled neutral amino acid transporter), member 1 [K14990]
* SLC38A5 (109248060): solute carrier family 38 (sodium-coupled neutral amino acid transporter), member 5 [K14992]
* SLC32A1 (109272452): solute carrier family 32 (vesicular inhibitory amino acid transporter) [K15015]
* TRAK2 (109260757): trafficking kinesin-binding protein 2 [K15374]
* PLCL1 (109254439): inactive phospholipase C-like protein 1 [K15375]
* GPHN (109268299): gephyrin [K15376; EC 2.10.1.1, 2.7.7.75]
* PRKCB (109255537): protein kinase C beta type isoform X1 [K19662; EC 2.7.11.13]
* PRKCG (109259277): protein kinase C gamma type isoform X1 [K19663; EC 2.7.11.13]
* SLC12A5 (109272344): solute carrier family 12 (potassium/chloride transporter), member 5 [K23967]
